Protein processing in endoplasmic reticulum - Verticillium alfalfae
KEGG pathway val04141
Organism: Verticillium alfalfae (Eukaryotes > Fungi > Ascomycetes > Sordariomycetes)
The steps and any description are KEGG's general ones. This genome's genes are matched to them by orthology.
Class: Genetic Information Processing > Folding, sorting and degradation

## Interactions and regulation (reference wiring, genes placed by orthology)
  VDBG_08219 [SEC13]/VDBG_05187 [SEC31] binds VDBG_09322 [SEC23]/VDBG_03449 [SEC24]/VDBG_09725 [SEC24] and VDBG_02639 [SAR1].
  VDBG_07396 [ERO1LB] activates VDBG_05885 [PDIA1] group (VDBG_05885 [PDIA1], VDBG_09817 [PDIA1], VDBG_04227 [PDIA6], VDBG_09933 [PDIA6], VDBG_00891 [EPS1]).
  VDBG_03756 [BCAP31] binds VDBG_06543 [SEC61A]/VDBG_03841 [SEC61B]/VDBG_02031 [SEC61G].
  VDBG_00622 [UBXN1_4]/VDBG_07605 [NSFL1C] binds VDBG_10217 [VCP].
  VDBG_04642 [NPLOC4]/VDBG_04644 [NPLOC4] binds VDBG_10217 [VCP] and VDBG_05197 [UFD1].

## Genes
  VDBG_06543: transport protein SEC61 subunit alpha [K10956]
  VDBG_03841: hypothetical protein [K09481]
  VDBG_02031: hypothetical protein [K07342]
  VDBG_00963: translocation protein SEC62 [K12275]
  VDBG_02643: translocation protein sec63 [K09540]
  VDBG_03823: hypothetical protein [K12667]
  VDBG_07043: dolichyl-diphosphooligosaccharide-protein glycotransferase [K12669]
  VDBG_02198: dolichyl-di-phosphooligosaccharide-protein glycotransferase [K12670]
  VDBG_05240: hypothetical protein [K00730]
  VDBG_06073: oligosaccharyl transferase STT3 subunit [K07151; EC 2.4.99.18]
  VDBG_00104: mannosyl-oligosaccharide glucosidase [K01228; EC 3.2.1.106]
  VDBG_06160: nucleotide exchange factor SIL1 [K14001]
  VDBG_05606: stress protein ORP150 [K09486]
  VDBG_07946: hsp70-like protein [K09490; EC 5.6.1.10]
  VDBG_09687: DnaJ and TPR domain-containing protein [K09523]
  VDBG_00556: chaperone protein dnaJ [K14002]
  VDBG_07666: neutral alpha-glucosidase AB [K05546; EC 3.2.1.207]
  VDBG_09648: glucosidase 2 subunit beta [K08288]
  VDBG_00660: endoplasmic reticulum mannosyl-oligosaccharide 1,2-alpha-mannosidase [K01230; EC 3.2.1.113]
  VDBG_03641: endoplasmic reticulum mannosyl-oligosaccharide 1,2-alpha-mannosidase [K01230; EC 3.2.1.113]
  VDBG_06255: mannosyl-oligosaccharide 1,2-alpha-mannosidase IB [K01230; EC 3.2.1.113]
  VDBG_07367: endoplasmic reticulum mannosyl-oligosaccharide 1,2-alpha-mannosidase [K01230; EC 3.2.1.113]
  VDBG_09835: endoplasmic reticulum mannosyl-oligosaccharide 1,2-alpha-mannosidase [K01230; EC 3.2.1.113]
  VDBG_06023: endoplasmic reticulum mannosyl-oligosaccharide 1,2-alpha-mannosidase [K23741; EC 3.2.1.209]
  VDBG_08815: vesicular integral-membrane protein VIP36 [K10082]
  VDBG_02806: hypothetical protein [K10080]
  VDBG_02639: small COPII coat GTPase SAR1 [K07953; EC 3.6.5.-]
  VDBG_08219: transport protein sec-13 [K14004]
  VDBG_05187: transport protein SEC31 [K14005]
  VDBG_09322: transport protein SEC23 [K14006]
  VDBG_03449: transport protein sec24 [K14007]
  VDBG_09725: transport protein SEC24 [K14007]
  VDBG_07457: UDP-glucose:glycoprotein glucosyltransferase [K11718; EC 2.4.1.-]
  VDBG_05885: disulfide-isomerase [K09580; EC 5.3.4.1]
  VDBG_09817: hypothetical protein [K09580; EC 5.3.4.1]
  VDBG_04227: disulfide-isomerase erp38 [K09584; EC 5.3.4.1]
  VDBG_09933: disulfide-isomerase A6 [K09584; EC 5.3.4.1]
  VDBG_00891: hypothetical protein [K13996; EC 5.3.4.1]
  VDBG_07396: endoplasmic oxidoreductin-1 [K10976; EC 1.8.4.-]
  VDBG_02946: hypothetical protein [K10088]
  VDBG_03756: endoplasmic reticulum transmembrane protein [K14009]
  VDBG_00199: hypothetical protein [K13989]
  VDBG_06959: derlin-2 [K13989]
  VDBG_00622: DNA-binding protein [K24348]
  VDBG_07605: UBX domain-containing protein [K14012]
  VDBG_10217: cell division cycle protein [K13525]
  VDBG_04642: NPL4 [K14015]
  VDBG_04644: NPL4 [K14015]
  VDBG_05197: ubiquitin fusion degradation protein [K14016]
  VDBG_03874: heat shock protein SSB1 [K03283]
  VDBG_05260: hsp70-like protein [K03283]
  VDBG_04752: chaperone protein dnaJ 2 [K09503]
  VDBG_06645: chaperone protein dnaJ 2 [K09503]
  VDBG_05812: HLJ1 [K09518]
  VDBG_09407: heat shock protein [K04079]
  VDBG_00157: Hsp70 nucleotide exchange factor FES1 [K09562]
  VDBG_07448: ubiquitin thioesterase OTU1 [K13719; EC 3.1.2.-]
  VDBG_01876: ubiquitin homeostasis protein lub1 [K14018]
  VDBG_02577: nucleotide excision repair protein RAD23 [K10839]
  VDBG_03686: deubiquitination-protection protein dph1 [K04523]
  VDBG_07339: PNG1 [K01456; EC 3.5.1.52]
  VDBG_05796: ubiquitin conjugation factor E4 [K10597; EC 2.3.2.27]
  VDBG_01622: eukaryotic translation initiation factor 2 subunit alpha [K03237]
  VDBG_02495: serine/threonine-protein kinase/endoribonuclease IRE1 [K08852; EC 2.7.11.1, 3.1.26.-]
  VDBG_02738: RING finger membrane protein [K10661; EC 2.3.2.27]
  VDBG_00021: ubiquitin-conjugating enzyme [K10578; EC 2.3.2.23]
  VDBG_01101: ubiquitin-conjugating enzyme [K10575; EC 2.3.2.23]
  VDBG_06606: ubiquitin-conjugating enzyme [K04555; EC 2.3.2.23]
  VDBG_01042: hypothetical protein [K14022]
  VDBG_09362: E3 ubiquitin-protein ligase HRD1 [K10601; EC 2.3.2.27]
  VDBG_03729: hypothetical protein [K14026]
  VDBG_01352: hypothetical protein [K09561; EC 2.3.2.27]
  VDBG_03456: ubiquitin-conjugating enzyme [K06689; EC 2.3.2.23]
  VDBG_08639: RING-box protein [K03868; EC 2.3.2.32]
  VDBG_06727: S-phase kinase-associated protein 1A [K03094]
